Gut microbiome atlas model msp_0165: Selenocompound metabolism
Organism: unclassified Lachnospiraceae (metagenomic species pangenome msp_0165)
6 reactions.
The model file names no subsystems; reactions are grouped by the subsystem or pathway that their identifiers have in BiGG, VMH, KEGG or MetaCyc, so a group may be only a fragment of its pathway.

1. Selenomethionine methanethiol-lyase (deaminating), EC 4.4.1.11
   H2O + Selenomethionine <=> NH3 + 2-Oxobutyrate + Methaneselenol  (cytosol)

2. ATP:sulfate adenylyltransferase, EC 2.7.7.4
   ATP + Selenate <=> PPi + Adenylylselenate  (cytosol)

3. O-Succinyl-L-homoserine succinate-lyase (adding cysteine), EC 2.5.1.48
   Selenocysteine + O-Succinylhomoserine <=> Succinate + H+ + Selenocystathionine  (cytosol)

4. Selenocystathionine L-homocysteine-lyase (deaminating), EC 4.4.1.8
   H2O + Selenocystathionine => NH3 + Pyruvate + Selenohomocysteine  (cytosol)

5. O-Phosphorylhomoserine succinate-lyase (adding cysteine), EC 2.5.1.48
   Selenocysteine + O-Phosphorylhomoserine <=> Phosphate + H+ + Selenocystathionine  (cytosol)

6. Hydrogen selenide:NADP+ oxidoreductase, EC 1.8.1.-
   3 NADPH + 3 H+ + Selenite => 3 H2O + 3 NADP + Selenide  (cytosol)